EMBL GEMs Tatumella saanichensis NML 06 3099: Transport, extracellular
Organism: Tatumella saanichensis NML 06 3099
51 reactions and 34 genes.
The model file names no subsystems; reactions are grouped by the subsystem or pathway that their identifiers have in BiGG, VMH, KEGG or MetaCyc, so a group may be only a fragment of its pathway.

1. 4 aminobutyrate reversible transport in via proton symport
   4-Aminobutanoate [extracellular space] + H+ [extracellular space] <=> 4-Aminobutanoate [cytosol] + H+ [cytosol]
   Genes: WP_029684523.1

2. Acetaldehyde reversible transport
   Acetaldehyde [extracellular space] <=> Acetaldehyde [cytosol]
   Genes: none (spontaneous)

3. N-acetyl-D-mannosamine transport via PTS
   Phosphoenolpyruvate [cytosol] + N-Acetyl-D-mannosamine [extracellular space] => N-Acetyl-D-mannosamine 6-phosphate [cytosol] + Pyruvate [cytosol]
   Genes: WP_029684399.1 and WP_029684400.1 and WP_029684401.1 and WP_029684759.1 and WP_029684760.1

4. Pyruvate transport in via proton symport
   H+ [extracellular space] + Pyruvate [extracellular space] <=> H+ [cytosol] + Pyruvate [cytosol]
   Genes: WP_029686045.1

5. Adenine transport in via proton symport
   Adenine [extracellular space] + H+ [extracellular space] => Adenine [cytosol] + H+ [cytosol]
   Genes: WP_029685249.1

6. 2 oxoglutarate reversible transport via symport
   2-Oxoglutarate [extracellular space] + H+ [extracellular space] <=> 2-Oxoglutarate [cytosol] + H+ [cytosol]
   Genes: WP_038027634.1

7. L alanine reversible transport via proton symport
   L-Alanine [extracellular space] + H+ [extracellular space] <=> L-Alanine [cytosol] + H+ [cytosol]
   Genes: WP_029684961.1

8. L arganine reversible transport via proton symport
   L-Arginine [extracellular space] + H+ [extracellular space] => L-Arginine [cytosol] + H+ [cytosol]
   Genes: WP_029686602.1

9. ARGtiDF
   L-Arginine [extracellular space] <=> L-Arginine [cytosol]
   Genes: WP_029686120.1

10. Aspartate transport via proton symport (2 H)
   L-Aspartate [extracellular space] + 2 H+ [extracellular space] => L-Aspartate [cytosol] + 2 H+ [cytosol]
   Genes: WP_029685159.1

11. Benzoate transport (diffusion)
   Benzoate [extracellular space] <=> Benzoate [cytosol]
   Genes: none (spontaneous)

12. Choline transport via proton symport
   Choline [extracellular space] + H+ [extracellular space] <=> Choline [cytosol] + H+ [cytosol]
   Genes: WP_029684518.1

13. CO2 transporter via diffusion
   CO2 [extracellular space] <=> CO2 [cytosol]
   Genes: none (spontaneous)

14. Deoxyadenosine transport in via proton symport
   Deoxyadenosine [extracellular space] + H+ [extracellular space] => Deoxyadenosine [cytosol] + H+ [cytosol]
   Genes: WP_029684776.1 or WP_029684918.1

15. Deoxycytidine transport in via proton symport
   Deoxycytidine [extracellular space] + H+ [extracellular space] => Deoxycytidine [cytosol] + H+ [cytosol]
   Genes: WP_029684776.1

16. Deoxyuridine transport in via proton symport
   Deoxyuridine [extracellular space] + H+ [extracellular space] => Deoxyuridine [cytosol] + H+ [cytosol]
   Genes: WP_029684776.1

17. Ethanolamine transport via diffusion  extracellular
   Ethanolamine [extracellular space] <=> Ethanolamine [cytosol]

18. Formate transport via diffusion
   Formate [extracellular space] <=> Formate [cytosol]
   Genes: WP_029685014.1

19. Fructose transport via PEP:Pyr PTS (f6p generating)
   Phosphoenolpyruvate [cytosol] + D-Fructose [extracellular space] => D-Fructose 6-phosphate [cytosol] + Pyruvate [cytosol]
   Genes: WP_029684399.1 and WP_029684400.1 and WP_029684401.1 and WP_029684759.1 and WP_029684760.1

20. Fumarate transport via proton symport (2 H)
   Fumarate [extracellular space] + 2 H+ [extracellular space] => Fumarate [cytosol] + 2 H+ [cytosol]
   Genes: WP_029685159.1

21. D-glucose transport in via proton symport
   D-Glucose [extracellular space] + H+ [extracellular space] => D-Glucose [cytosol] + H+ [cytosol]
   Genes: WP_029684340.1

22. Glyceraldehyde facilitated diffusion
   D-Glyceraldehyde [extracellular space] <=> D-Glyceraldehyde [cytosol]
   Genes: WP_029685081.1

23. Glycerol transport via channel
   Glycerol [cytosol] <=> Glycerol [extracellular space]
   Genes: WP_029685081.1

24. Glycine reversible transport via proton symport
   Glycine [extracellular space] + H+ [extracellular space] <=> Glycine [cytosol] + H+ [cytosol]
   Genes: WP_029684961.1

25. Guanosine transport in via proton symport
   Guanosine [extracellular space] + H+ [extracellular space] => Guanosine [cytosol] + H+ [cytosol]
   Genes: WP_029684918.1

26. Guanine reversible transport via proton symport
   Guanine [extracellular space] + H+ [extracellular space] => Guanine [cytosol] + H+ [cytosol]
   Genes: WP_029685249.1

27. H2O transport via diffusion
   H2O [extracellular space] <=> H2O [cytosol]
   Genes: none (spontaneous)

28. H2St
   Hydrogen sulfide [extracellular space] <=> Hydrogen sulfide [cytosol]
   Genes: none (spontaneous)

29. L-idonate transport via proton symport, reversible, EC 3.6.3
   H+ [extracellular space] + L-Idonate [extracellular space] <=> H+ [cytosol] + L-Idonate [cytosol]
   Genes: WP_038027269.1

30. Potassium reversible transport  via proton symport
   H+ [extracellular space] + Potassium [extracellular space] => H+ [cytosol] + Potassium [cytosol]
   Genes: WP_029684809.1 or WP_038027578.1

31. Lactose transport via proton symport
   H+ [extracellular space] + Lactose [extracellular space] <=> H+ [cytosol] + Lactose [cytosol]
   Genes: WP_029685603.1

32. L lactate reversible transport via proton symport
   H+ [extracellular space] + L-Lactate [extracellular space] <=> H+ [cytosol] + L-Lactate [cytosol]
   Genes: WP_029686045.1

33. L lysine reversible transport via proton symport
   H+ [extracellular space] + L-Lysine [extracellular space] => H+ [cytosol] + L-Lysine [cytosol]
   Genes: WP_029686612.1

34. LYStiDF
   L-Lysine [extracellular space] <=> L-Lysine [cytosol]
   Genes: WP_029686120.1

35. Malate transport via proton symport (2 H)
   2 H+ [extracellular space] + L-Malate [extracellular space] => 2 H+ [cytosol] + L-Malate [cytosol]
   Genes: WP_029685159.1

36. Melibiose transport in via symport
   H+ [extracellular space] + Melibiose [extracellular space] => H+ [cytosol] + Melibiose [cytosol]

37. Sodium proton antiporter  HNA is 11
   Sodium [cytosol] + H+ [extracellular space] => H+ [cytosol] + Sodium [extracellular space]
   Genes: WP_029686005.1 or WP_029686479.1 or WP_084689070.1

38. Ammonia reversible transport
   Ammonium [extracellular space] <=> Ammonium [cytosol]
   Genes: WP_029685723.1 (can also be spontaneous)

39. NMN permease
   NMN [extracellular space] => NMN [cytosol]
   Genes: WP_029687271.1

40. O2 transport  diffusion
   O2 [extracellular space] <=> O2 [cytosol]
   Genes: none (spontaneous)

41. Ornithine transport via diffusion
   Ornithine [extracellular space] <=> Ornithine [cytosol]
   Genes: WP_029686120.1

42. Pantothenate sodium symporter
   Sodium [extracellular space] + (R)-Pantothenate [extracellular space] <=> Sodium [cytosol] + (R)-Pantothenate [cytosol]
   Genes: WP_029686255.1

43. L proline reversible transport via proton symport
   H+ [extracellular space] + L-Proline [extracellular space] <=> H+ [cytosol] + L-Proline [cytosol]
   Genes: WP_029685334.1

44. Na+/Proline-L symporter
   Sodium [extracellular space] + L-Proline [extracellular space] => Sodium [cytosol] + L-Proline [cytosol]
   Genes: WP_029686742.1

45. L-serine via sodium symport
   Sodium [extracellular space] + L-Serine [extracellular space] => Sodium [cytosol] + L-Serine [cytosol]
   Genes: WP_051150789.1

46. Spermidine transport out via proton antiport
   Spermidine [cytosol] + H+ [extracellular space] => H+ [cytosol] + Spermidine [extracellular space]
   Genes: WP_051150910.1

47. Succinate transport via proton symport (2 H)
   2 H+ [extracellular space] + Succinate [extracellular space] => 2 H+ [cytosol] + Succinate [cytosol]
   Genes: WP_029685159.1

48. L-threonine  via sodium symport
   Sodium [extracellular space] + L-Threonine [extracellular space] => Sodium [cytosol] + L-Threonine [cytosol]
   Genes: WP_051150789.1

49. Urea transport via facilitate diffusion
   Urea [extracellular space] <=> Urea [cytosol]
   Genes: WP_029685081.1

50. Uridine transport in via proton symport
   H+ [extracellular space] + Uridine [extracellular space] => H+ [cytosol] + Uridine [cytosol]
   Genes: WP_029684776.1

51. Xanthosine transport in via proton symport
   H+ [extracellular space] + Xanthosine [extracellular space] <=> H+ [cytosol] + Xanthosine [cytosol]
   Genes: WP_029684918.1

Genes: WP_029684523.1, WP_029684399.1, WP_029684400.1, WP_029684401.1, WP_029684759.1, WP_029684760.1, WP_029685249.1, WP_038027634.1, WP_029684961.1, WP_029686602.1, WP_029686120.1, WP_029685159.1, WP_029684518.1, WP_029684776.1, WP_029684918.1, WP_029685014.1, WP_029684340.1, WP_029685081.1, WP_038027269.1, WP_029684809.1, WP_038027578.1, WP_029685603.1, WP_029686045.1, WP_029686612.1, WP_029686005.1, WP_029686479.1, WP_084689070.1, WP_029685723.1, WP_029687271.1, WP_029686255.1, WP_029685334.1, WP_029686742.1, WP_051150789.1, WP_051150910.1